Clusters of the STRING functional association network
Organism: Equus caballus

Mixed, incl. Glycine rich protein, and Pleiotrophin / midkine family: ALK, PTPRZ1, ROS1, PTN, MDK, EML4, LTK
MET Receptor Activation, and Delta-catenin binding: ST14, MET, HGF, MST1, SPINT1, PASK, PTPRJ, HGFAC, TAZ, HPN, LOC111775907, LOC111771846
MET Receptor Activation: ST14, MET, HGF, SPINT1, HGFAC, HPN
GDNF receptor alpha, and Glial cell line-derived neurotrophic factor family: PSPN, RET, GFRA3, GFRA2, GFRAL, GDF15, NRTN, GFRA1, GDNF, GFRA4
Glial cell line-derived neurotrophic factor receptor, alpha 1/2, and Glial cell line-derived neurotrophic factor family: RET, GFRA2, NRTN, GFRA1, GDNF
Mixed, incl. Dok1/2/3, PTB domain, and BPS (Between PH and SH2): GRB7, DOK3, SMIM1, ARFGEF2, RASA3
Mixed, incl. PTK6 Activates STAT3, and DOK4/5/6, PH domain: PTK6, CORO6, ARHGEF5, STAP2, TMEM184B, DOK4
Sema domain, and Ephrin receptor signaling pathway: PLXNA1, SEMA7A, SRPK3, EPHA5, FES, PLXNA2, EFNA4, SEMA3E, EFNB3, SEMA3F, SEMA4A, EPHA2, SEMA4D, EPHB3, NGEF, EPHB4, EFNA5, EFNB1, EFNB2, PLXNA4, EPHB1, EPHA4, SEMA4C, SEMA6D, NRP2, RND1, SEMA3C, EFNA1, EPHA7, SEMA4B, EPHA8, EPHA10, EPHA3, EPHA1, PLXNC1, KIRREL2, PLXNA3, EPHA6, LOC111771734, PLXND1, SEMA3A, ABL1, EFNA2, EPHB6, LOC111771895, EFNA3, NRP1, LOC111771787, SEMA6B, PLXNB1, PLXNB2, SEMA6A, SEMA5A, SEMA4F, SEMA5B, EPHB2, SEMA6C
Ephrin receptor signaling pathway: EPHA5, EFNA4, EFNB3, EPHA2, EPHB3, NGEF, EPHB4, EFNA5, EFNB1, EFNB2, EPHB1, EPHA4, SEMA6D, EFNA1, EPHA7, EPHA8, EPHA10, EPHA3, EPHA1, EPHA6, LOC111771734, ABL1, EFNA2, EPHB6, LOC111771895, EFNA3, SEMA6B, EPHB2
Ephrin receptor signaling pathway: EPHA5, EFNA4, EFNB3, EPHA2, EPHB3, NGEF, EPHB4, EFNA5, EFNB1, EFNB2, EPHB1, EPHA4, EFNA1, EPHA7, EPHA8, EPHA10, EPHA1, ABL1, EFNA2, EPHB6, EFNA3, EPHB2
Ephrin receptor signaling pathway: EFNA4, EFNB3, EPHA2, EPHB3, EPHB4, EFNA5, EFNB1, EFNB2, EPHB1, EPHA4, EFNA1, EPHA8, EPHA1, EFNA2, EPHB6, EFNA3, EPHB2
Ephrin, and Ephrin receptor type-A /type-B: EFNA4, EFNB3, EPHA2, EPHB3, EPHB4, EFNA5, EFNB1, EFNB2, EPHA4, EFNA1, EPHA1, EPHB2
Ephrin-B ectodomain, and Axon guidance receptor activity: EFNB3, EPHB3, EPHB4, EFNB1, EFNB2, EPHB2
Sema domain: PLXNA1, SEMA7A, SRPK3, FES, PLXNA2, SEMA3E, SEMA3F, SEMA4A, SEMA4D, PLXNA4, SEMA4C, NRP2, RND1, SEMA3C, PLXNC1, PLXNA3, PLXND1, SEMA3A, NRP1, PLXNB1, PLXNB2, SEMA6A, SEMA4F
Semaphorin receptor activity, and Semaphorin: FES, PLXNA2, SEMA3E, SEMA3F, PLXNA4, NRP2, PLXNA3, PLXND1, SEMA3A, NRP1, SEMA6A
SEMA3A-Plexin repulsion signaling by inhibiting Integrin adhesion: FES, PLXNA2, PLXNA4, PLXNA3, SEMA3A, NRP1
Plexin repeat: PLXNA1, SEMA7A, SRPK3, SEMA4A, SEMA4D, SEMA4C, RND1, PLXNC1, PLXNB1, PLXNB2, SEMA4F
Plexin, TIG domain 1, and Sema4D mediated inhibition of cell attachment and migration: PLXNA1, SEMA4D, SEMA4C, RND1, PLXNB1, PLXNB2
Signaling by ROBO receptors, and Anterior/posterior axon guidance: FLRT3, SLIT3, UNC5A, NTN4, SLIT1, DSCAM, ROBO3, RGMB, UNC5C, DRAXIN, NELL1, NEO1, NTN1, SRGAP1, NELL2, RGMA, SLIT2, ROBO2, UNC5B, ROBO4, ROBO1, SRGAP3, DCC
Mixed, incl. Anterior/posterior axon guidance, and Repulsive guidance molecule: FLRT3, UNC5A, NTN4, DSCAM, RGMB, UNC5C, DRAXIN, NEO1, NTN1, RGMA, UNC5B, DCC
Anterior/posterior axon guidance: UNC5A, NTN4, UNC5C, NTN1, DCC
Repulsive guidance molecule, and Neogenin C-terminus: FLRT3, RGMB, NEO1, RGMA, UNC5B
Roundabout signaling pathway, and srGAP1/2/3, SH3 domain: SLIT3, SLIT1, SRGAP1, SLIT2, ROBO2, ROBO4, ROBO1, SRGAP3
RHO GTPases Activate WASPs and WAVEs, and Formin Homology 2 Domain: WASF3, F6SXQ9_HORSE, ACTR2, ARPC5L, WASF2, FMN2, NCKIPSD, WIPF2, FNBP1, PDE1B, WASL, BRK1, ARPC5, ARPC3, ACTR3, FHDC1, WASF1, SCRN1, RHOF, CYFIP1, NCKAP1, ARHGAP10, ENSECAP00000032476, CYFIP2, ABI1, ABI2, DIAPH3, WIPF3, ABI3, FMNL1, ARPC2, KDELR2, BAIAP2, ACTR3B, FNBP1L, FMN2-2, ENSECAP00000049244, ABL2, ARPC4, ARPC1B, LOC100147550, WIPF1, WAS
RHO GTPases Activate WASPs and WAVEs: WASF3, F6SXQ9_HORSE, ACTR2, ARPC5L, WASF2, NCKIPSD, WIPF2, PDE1B, WASL, BRK1, ARPC5, ARPC3, ACTR3, WASF1, SCRN1, CYFIP1, NCKAP1, ENSECAP00000032476, CYFIP2, ABI1, ABI2, WIPF3, ABI3, ARPC2, ACTR3B, FNBP1L, ENSECAP00000049244, ARPC4, ARPC1B, LOC100147550, WIPF1, WAS
RHO GTPases Activate WASPs and WAVEs: WASF3, ACTR2, ARPC5L, WASF2, NCKIPSD, PDE1B, BRK1, ARPC5, ARPC3, ACTR3, WASF1, SCRN1, CYFIP1, NCKAP1, ENSECAP00000032476, CYFIP2, ABI1, ABI2, ABI3, ARPC2, ACTR3B, ENSECAP00000049244, ARPC4, ARPC1B, LOC100147550
SCAR complex: WASF3, WASF2, PDE1B, BRK1, WASF1, CYFIP1, NCKAP1, CYFIP2, ABI1, ABI2
Nck-associated protein 1, and Positive regulation of neurotrophin TRK receptor signaling pathway: PDE1B, BRK1, WASF1, NCKAP1, CYFIP2
Arp2/3 protein complex: ACTR2, ARPC5L, NCKIPSD, ARPC5, ARPC3, ACTR3, ARPC2, ACTR3B, ARPC4, ARPC1B
Arp2/3 protein complex: ARPC5, ARPC3, ARPC2, ARPC4, ARPC1B
Mixed, incl. Parasite infection, and Cdc42: F6SXQ9_HORSE, WIPF2, WASL, WIPF3, FNBP1L, WIPF1, WAS
Formin, FH2 domain, and Formin Homology Region 1: FMN2, FHDC1, RHOF, DIAPH3, FMNL1, BAIAP2, FMN2-2
Mixed, incl. Small GTPase Rho, and DOCKER domain: F6THK5_HORSE, RHOB, DOCK10, IQGAP2, FMNL3, ELMO3, RHOU, GIT2, GIT1, MYO9B, ARHGEF6, ELMO2, ARHGDIB, RAC3, ARHGEF16, PAK6, PAK1, PAK2, ARHGDIA, TIAM1, RHOG, DOCK6, ARHGDIG, DOCK2, DOCK11, CDC42, DOCK8, PAK5, DOCK3, NCK2, RHOH, DOCK1, RAC1, IQGAP3, RAC2, KALRN, IQGAP1, PAK3, ENSECAP00000041955, ELMO1, ARHGEF7, VAV2
Mixed, incl. RHOU GTPase cycle, and GDP-dissociation inhibitor binding: RHOB, IQGAP2, FMNL3, GIT2, GIT1, MYO9B, ARHGEF6, ARHGDIB, RAC3, ARHGEF16, PAK6, PAK1, PAK2, ARHGDIA, TIAM1, ARHGDIG, CDC42, PAK5, NCK2, RHOH, RAC1, IQGAP3, KALRN, IQGAP1, PAK3, ENSECAP00000041955, ARHGEF7, VAV2
Mixed, incl. p21 activated kinase binding domain, and Small GTPase Rho: RHOB, GIT2, GIT1, ARHGEF6, ARHGDIB, RAC3, PAK6, PAK1, PAK2, ARHGDIA, TIAM1, ARHGDIG, CDC42, PAK5, NCK2, RHOH, RAC1, KALRN, PAK3, ENSECAP00000041955, ARHGEF7, VAV2
Mixed, incl. p21 activated kinase binding domain, and betaPIX coiled coil: GIT2, GIT1, ARHGEF6, PAK6, PAK1, PAK2, TIAM1, CDC42, PAK5, NCK2, RAC1, PAK3, ARHGEF7, VAV2
betaPIX coiled coil, and p21 activated kinase binding domain: GIT1, ARHGEF6, PAK6, PAK5, NCK2, ARHGEF7
CD28 dependent Vav1 pathway, and TIAM1, CC-Ex domain: PAK1, PAK2, TIAM1, CDC42, RAC1, VAV2
Rho protein GDP-dissociation inhibitor, and Skeletal muscle satellite cell migration: RHOB, ARHGDIB, ARHGDIA, ARHGDIG, RHOH
RasGAP C-terminus, and ARHGEF16/ARHGEF26, SH3 domain: IQGAP2, FMNL3, MYO9B, ARHGEF16, IQGAP3, IQGAP1
